One subsystem of EMBL GEMs Euryhalocaulis caribicus JL2009, a genome-scale metabolic model of Euryhalocaulis caribicus JL2009: 3 reactions and 3 genes.
The model file names no subsystems; reactions are grouped by the subsystem or pathway that their identifiers have in BiGG, VMH, KEGG or MetaCyc, so a group may be only a fragment of its pathway.

reaction | equation | compartment | EC | gene rule | PMID
Betaine-aldehyde dehydrogenase | Betaine aldehyde + H2O + NAD+ -> Glycine betaine + 2 H+ + NADH | cytosol | 1.2.1.8 | - | -
L-cysteine | Hydrogen sulfide + L-Serine -> L-Cysteine + H2O | cytosol | 4.2.1.22 | WP_027068170.1 | -
Glycine-cleavage complex | Glycine + H+ + Lipoylprotein -> CO2 + S Aminomethyldihydrolipoylprotein | cytosol | 1.4.4.2 | WP_022699026.1 and WP_022699027.1 | -

Genes: WP_027068170.1, WP_022699026.1, WP_022699027.1

Subsystem: Glycine, serine and threonine metabolism